A KEGG organism pathway
Organism: Amycolatopsis mongoliensis (Prokaryotes > Bacteria > Actinomycetota > Amycolatopsis)
The steps and any description are KEGG's general ones. This genome's genes are matched to them by orthology.

Reactions
- L-4-Hydroxyphenylglycine + L-Arginine + L-Serine => Nocardicin G. 5 ATP + 3 L-4-Hydroxyphenylglycine + L-Arginine + L-Serine + H2O <=> 5 AMP + 5 Diphosphate + Nocardicin G + L-4-Hydroxyphenylglycyl-L-arginine (R10880). Catalysed by MbtH protein: QRX60_39215, QRX60_51075.
- L-Aspartate => 4-Phospho-L-aspartate. ATP + L-Aspartate <=> ADP + 4-Phospho-L-aspartate (R00480, EC 2.7.2.4). Catalysed by aspartate kinase: QRX60_14125, QRX60_43580.
- Sulfate => Adenylyl sulfate. ATP + Sulfate <=> Diphosphate + Adenylyl sulfate (R00529, EC 2.7.7.4). Catalysed by bifunctional enzyme CysN/CysC: cysC (QRX60_28110); sulfate adenylyltransferase subunit 1: QRX60_50005; sulfate adenylyltransferase subunit 2: cysD (QRX60_28115), cysD (QRX60_50000).
- Pyruvate + L-Aspartate 4-semialdehyde => (2S,4S)-4-Hydroxy-2,3,4,5-tetrahydrodipicolinate. L-Aspartate 4-semialdehyde + Pyruvate <=> (2S,4S)-4-Hydroxy-2,3,4,5-tetrahydrodipicolinate + H2O (R10147, EC 4.3.3.7). Catalysed by 4-hydroxy-tetrahydrodipicolinate synthase: QRX60_13660, dapA (QRX60_22745), QRX60_35370, QRX60_45390, dapA (QRX60_48450).
- (2S,4S)-4-Hydroxy-2,3,4,5-tetrahydrodipicolinate => 2,3,4,5-Tetrahydrodipicolinate. 2,3,4,5-Tetrahydrodipicolinate + NAD+ + H2O <=> (2S,4S)-4-Hydroxy-2,3,4,5-tetrahydrodipicolinate + NADH + H+ (R04198, EC 1.17.1.8). Catalysed by 4-hydroxy-tetrahydrodipicolinate reductase: dapB (QRX60_48515).
- (2S,4S)-4-Hydroxy-2,3,4,5-tetrahydrodipicolinate => 2,3,4,5-Tetrahydrodipicolinate. 2,3,4,5-Tetrahydrodipicolinate + NADP+ + H2O <=> (2S,4S)-4-Hydroxy-2,3,4,5-tetrahydrodipicolinate + NADPH + H+ (R04199, EC 1.17.1.8). Catalysed by 4-hydroxy-tetrahydrodipicolinate reductase: dapB.
- L-Tyrosine + 4-Hydroxyphenylglyoxylate => L-4-Hydroxyphenylglycine + 3-(4-Hydroxyphenyl)pyruvate. 4-Hydroxyphenylglyoxylate + L-Tyrosine <=> L-4-Hydroxyphenylglycine + 3-(4-Hydroxyphenyl)pyruvate (R06626, EC 2.6.1.103). Catalysed by (S)-3,5-dihydroxyphenylglycine transaminase: QRX60_51135.
- 3-(4-Hydroxyphenyl)pyruvate => (S)-4-Hydroxymandelate. 3-(4-Hydroxyphenyl)pyruvate + Oxygen <=> (S)-4-Hydroxymandelate + CO2 (R06632, EC 1.13.11.46). Catalysed by 4-hydroxymandelate synthase: hppD (QRX60_51090).
- (S)-4-Hydroxymandelate => 4-Hydroxyphenylglyoxylate. (S)-4-Hydroxymandelate + Oxygen <=> 4-Hydroxyphenylglyoxylate + Hydrogen peroxide (R06633, EC 1.1.3.46). Catalysed by 4-hydroxymandelate oxidase: QRX60_06815.

Other genes on the map
- QRX60_14130: aspartate-semialdehyde dehydrogenase [K00133; EC 1.2.1.11]

The pathway described above: Monobactam biosynthesis - Amycolatopsis mongoliensis
KEGG pathway amog00261
Class: Metabolism > Biosynthesis of other secondary metabolites

Monobactams are beta-lactam antibiotics containing a monocyclic beta-lactam nucleus, which is structurally different from penicillin and cephalosporin core structures with another fused ring. This diagram shows biosynthesis of nocardicin A, a naturally occurring monobactam, via the pentapeptide formed by condensation of L-4-hydroxyphenylglycine (L-pHPG), L-arginine and L-serine. Other naturally occurring monobactams are also shown but the biosynthetic pathway is not yet fully characterized. Sulfazecin and other 3-aminomonobactamic acid derivatives are derived from serine or threonine, and tabtoxinine-beta-lactam is a phytotoxin. Aztreonam, a synthetic monobactam originally isolated as SQ 26,180 from Chromobacterium violaceum, is the first clinically used monobactam.
